Pathway: Lysine biosynthesis - Parabacteroides distasonis
KEGG pathway pdi00300
Organism: Parabacteroides distasonis (Prokaryotes > Bacteria > Bacteroidota > Parabacteroides)
The steps and any description are KEGG's general ones. This genome's genes are matched to them by orthology.
Class: Metabolism > Amino acid metabolism

Lysine biosynthesis, DAP aminotransferase pathway, aspartate => lysine (module M00527, complete in this genome):
1) L-Aspartate => 4-Phospho-L-aspartate. ATP + L-Aspartate <=> ADP + 4-Phospho-L-aspartate (R00480, EC 2.7.2.4). Catalysed by aspartate kinase: BDI_2021, BDI_3936; bifunctional aspartokinase / homoserine dehydrogenase 1: BDI_0261.
2) 4-Phospho-L-aspartate => L-Aspartate 4-semialdehyde. L-Aspartate 4-semialdehyde + Orthophosphate + NADP+ <=> 4-Phospho-L-aspartate + NADPH + H+ (R02291, EC 1.2.1.11). Catalysed by aspartate-semialdehyde dehydrogenase: BDI_3269.
3) L-Aspartate 4-semialdehyde => (2S,4S)-4-Hydroxy-2,3,4,5-tetrahydrodipicolinate. L-Aspartate 4-semialdehyde + Pyruvate <=> (2S,4S)-4-Hydroxy-2,3,4,5-tetrahydrodipicolinate + H2O (R10147, EC 4.3.3.7). Catalysed by 4-hydroxy-tetrahydrodipicolinate synthase: BDI_0801.
4) (2S,4S)-4-Hydroxy-2,3,4,5-tetrahydrodipicolinate => 2,3,4,5-Tetrahydrodipicolinate. 2,3,4,5-Tetrahydrodipicolinate + NAD+ + H2O <=> (2S,4S)-4-Hydroxy-2,3,4,5-tetrahydrodipicolinate + NADH + H+ (R04198, EC 1.17.1.8). Catalysed by 4-hydroxy-tetrahydrodipicolinate reductase: BDI_2847. Alternatively: 2,3,4,5-Tetrahydrodipicolinate + NADP+ + H2O <=> (2S,4S)-4-Hydroxy-2,3,4,5-tetrahydrodipicolinate + NADPH + H+ (R04199, EC 1.17.1.8). Catalysed by 4-hydroxy-tetrahydrodipicolinate reductase: BDI_2847.
5) 2,3,4,5-Tetrahydrodipicolinate <=> LL-2,6-Diaminoheptanedioate. LL-2,6-Diaminoheptanedioate + 2-Oxoglutarate <=> 2,3,4,5-Tetrahydrodipicolinate + L-Glutamate + H2O (R07613, EC 2.6.1.83). Catalysed by LL-diaminopimelate aminotransferase: BDI_0321, BDI_1378.
6) LL-2,6-Diaminoheptanedioate <=> meso-2,6-Diaminoheptanedioate (R02735, EC 5.1.1.7). Catalysed by diaminopimelate epimerase: BDI_0322.
7) meso-2,6-Diaminoheptanedioate => L-Lysine. meso-2,6-Diaminoheptanedioate <=> L-Lysine + CO2 (R00451, EC 4.1.1.20). Catalysed by diaminopimelate decarboxylase: BDI_3837, BDI_2022.

Further reactions:
- 2-Oxoadipate <=> L-2-Aminoadipate. L-2-Aminoadipate + 2-Oxoglutarate <=> 2-Oxoadipate + L-Glutamate (R01939, EC 2.6.1.39). Catalysed by 2-aminoadipate transaminase: BDI_1252.
- N-Succinyl-2-L-amino-6-oxoheptanedioate <=> N-Succinyl-LL-2,6-diaminoheptanedioate. N-Succinyl-LL-2,6-diaminoheptanedioate + 2-Oxoglutarate <=> N-Succinyl-2-L-amino-6-oxoheptanedioate + L-Glutamate (R04475, EC 2.6.1.17). Catalysed by acetylornithine/N-succinyldiaminopimelate aminotransferase: BDI_0067.
- L-2-Amino-6-oxoheptanedioate <=> meso-2,6-Diaminoheptanedioate. meso-2,6-Diaminoheptanedioate + NADP+ + H2O <=> L-2-Amino-6-oxoheptanedioate + Ammonia + NADPH + H+ (R02755, EC 1.4.1.16). Catalysed by diaminopimelate dehydrogenase: BDI_3565.
- meso-2,6-Diaminoheptanedioate => UDP-N-acetylmuramoyl-L-alanyl-gamma-D-glutamyl-meso-2,6-diaminopimelate. ATP + UDP-N-acetylmuramoyl-L-alanyl-D-glutamate + meso-2,6-Diaminoheptanedioate <=> ADP + Orthophosphate + UDP-N-acetylmuramoyl-L-alanyl-gamma-D-glutamyl-meso-2,6-diaminopimelate (R02788, EC 6.3.2.13). Catalysed by UDP-N-acetylmuramoyl-L-alanyl-D-glutamate--2,6-diaminopimelate ligase: BDI_2491.
- UDP-N-acetylmuramoyl-L-alanyl-gamma-D-glutamyl-meso-2,6-diaminopimelate => UDP-N-acetylmuramoyl-L-alanyl-D-glutamyl-6-carboxy-L-lysyl-D-alanyl-D-alanine. ATP + UDP-N-acetylmuramoyl-L-alanyl-gamma-D-glutamyl-meso-2,6-diaminopimelate + D-Alanyl-D-alanine <=> ADP + Orthophosphate + UDP-N-acetylmuramoyl-L-alanyl-D-glutamyl-6-carboxy-L-lysyl-D-alanyl-D-alanine (R04617, EC 6.3.2.10). Catalysed by Alr-MurF fusion protein: BDI_3384; UDP-N-acetylmuramoyl-tripeptide--D-alanyl-D-alanine ligase: BDI_3366.
- L-Homoserine <=> L-Aspartate 4-semialdehyde. L-Homoserine + NAD+ <=> L-Aspartate 4-semialdehyde + NADH + H+ (R01773, EC 1.1.1.3). Catalysed by bifunctional aspartokinase / homoserine dehydrogenase 1: BDI_0261.
- L-Homoserine <=> L-Aspartate 4-semialdehyde. L-Homoserine + NADP+ <=> L-Aspartate 4-semialdehyde + NADPH + H+ (R01775, EC 1.1.1.3). Catalysed by bifunctional aspartokinase / homoserine dehydrogenase 1: BDI_0261.

Compounds on the reference map, across all species:
Acetyl-CoA; 2-Oxoglutarate; L-Lysine; L-Aspartate; L-Homoserine; 2-Oxoadipate; L-Aspartate 4-semialdehyde; N6-(L-1,3-Dicarboxypropyl)-L-lysine; LL-2,6-Diaminoheptanedioate; meso-2,6-Diaminoheptanedioate; L-2-Aminoadipate; (R)-2-Hydroxybutane-1,2,4-tricarboxylate; 4-Phospho-L-aspartate; L-2-Amino-6-oxoheptanedioate; 2,3,4,5-Tetrahydrodipicolinate; (Z)-But-1-ene-1,2,4-tricarboxylate; L-2-Aminoadipate 6-semialdehyde; N6-Acetyl-LL-2,6-diaminoheptanedioate; N-Succinyl-LL-2,6-diaminoheptanedioate; N-Succinyl-2-L-amino-6-oxoheptanedioate; UDP-N-acetylmuramoyl-L-alanyl-gamma-D-glutamyl-meso-2,6-diaminopimelate; UDP-N-acetylmuramoyl-L-alanyl-D-glutamyl-6-carboxy-L-lysyl-D-alanyl-D-alanine; alpha-Aminoadipoyl-S-acyl enzyme; N-Acetyl-L-2-amino-6-oxopimelate; L-2-Aminoadipate adenylate; Homoisocitrate; L-Pyrrolysine; LysW-gamma-L-alpha-aminoadipate; LysW-gamma-L-alpha-aminoadipyl 6-phosphate; LysW-gamma-L-alpha-aminoadipate 6-semialdehyde; LysW-gamma-L-lysine; (2S,4S)-4-Hydroxy-2,3,4,5-tetrahydrodipicolinate; (2R,3R)-3-Methylornithine; (2R,3R)-3-Methylornithinyl-N6-lysine; (2R,3R)-3-Methylglutamyl-5-semialdehyde-N6-lysine

Modules complete in this genome:
- Lysine biosynthesis, DAP dehydrogenase pathway, aspartate => lysine (M00526)
- Lysine biosynthesis, DAP aminotransferase pathway, aspartate => lysine (M00527)

Related pathways:
- Glycolysis / Gluconeogenesis; Citrate cycle (TCA cycle); Alanine, aspartate and glutamate metabolism; Glycine, serine and threonine metabolism; Lysine degradation; Peptidoglycan biosynthesis; Pyruvate metabolism
